L-methionine biosynthesis II (plants)

Organism: Panicum hallii
Source: PhalliiCyc enzyme list, placed on PMN pathways by enzyme name (computationally predicted pathway/genome database)

Identifier: PWY-702
Synonyms: L-methionine biosynthesis via O-phospho-homoserine
Pathway class: L-methionine De Novo Biosynthesis
Part of: superpathway of L-lysine, L-threonine and L-methionine biosynthesis II
Evidence in the reference record: computational

Summary (from the reference record of this pathway):
Methionine biosynthesis in plants differs from that in microorganisms. O-phospho-homoserine, instead of O-succinyl-homoserine, is the intermediate converting homoserine to cystathionine. Plants can utilize 5-methyltetrahydropteroyltriglutamate, S-methylmethionine, and S-adenosylmethionine as methyl donors in converting homocysteine to methionine.

Steps:
1. L-homoserine + ATP => H+ + O-phospho-L-homoserine + ADP (EC 2.7.1.39; HOMOSERKIN-RXN)
   enzyme: homoserine kinase, encoded by Pahal.1G461000
2. L-cysteine + O-phospho-L-homoserine => L-cystathionine + phosphate (EC 2.5.1.48; CYSPH-RXN)
   no enzyme is linked to this step in the database
3. L-cystathionine => 2-aminoprop-2-enoate + L-homocysteine (EC 4.4.1.8; RXN-15131)
   no enzyme is linked to this step in the database
4. 2-aminoprop-2-enoate => 2-iminopropanoate (RXN-15124; spontaneous)
5. 2-iminopropanoate + H2O => pyruvate + ammonium (EC 3.5.99.10; RXN-15127; spontaneous)
   enzyme: 2-iminopropanoate deaminase, encoded by Pahal.2G388500
6. 5-methyltetrahydropteroyl tri-L-glutamate + L-homocysteine => tetrahydropteroyl tri-L-glutamate + L-methionine (EC 2.1.1.14; HOMOCYSMET-RXN)
   enzyme: cobalamin-independent homocysteine transmethylase, encoded by Pahal.3G503700, Pahal.9G146700
   follows step 3

Genes (4): Pahal.1G461000, Pahal.2G388500, Pahal.3G503700, Pahal.9G146700
